A KEGG organism pathway
Organism: Anarhichas minor (spotted wolffish) (Eukaryotes > Animals > Fishes > other Teleostei)
Projected from a reference pathway through KEGG orthologs, so not all of it need apply to this organism.
Only part of this genome's gene assignments is listed here.

Reaction sequence 1
(1) beta-D-Glucose 6-phosphate => D-Glucono-1,5-lactone 6-phosphate. beta-D-Glucose 6-phosphate + NADP+ <=> D-Glucono-1,5-lactone 6-phosphate + NADPH + H+ (R02736, EC 1.1.1.363, 1.1.1.49). Catalysed by glucose-6-phosphate 1-dehydrogenase: 142954330, g6pd (142957936). Alternatively: beta-D-Glucose 6-phosphate + NAD+ <=> D-Glucono-1,5-lactone 6-phosphate + NADH + H+ (R10907, EC 1.1.1.363). Catalysed by glucose-6-phosphate 1-dehydrogenase: 142954330, g6pd.
(2) D-Glucono-1,5-lactone 6-phosphate => 6-Phospho-D-gluconate. D-Glucono-1,5-lactone 6-phosphate + H2O <=> 6-Phospho-D-gluconate (R02035, EC 3.1.1.31). Catalysed by 6-phosphogluconolactonase: pgls (142944732).
(3) 6-Phospho-D-gluconate => D-Ribulose 5-phosphate. 6-Phospho-D-gluconate + NADP+ <=> D-Ribulose 5-phosphate + CO2 + NADPH + H+ (R01528, EC 1.1.1.44). Catalysed by 6-phosphogluconate dehydrogenase: pgd (142952811). Alternatively: 6-Phospho-D-gluconate + NAD+ <=> D-Ribulose 5-phosphate + CO2 + NADH + H+ (R10221, EC 1.1.1.343). Catalysed by 6-phosphogluconate dehydrogenase: pgd.

Further reactions
- D-Ribulose 5-phosphate <=> D-Ribose 5-phosphate. D-Ribose 5-phosphate <=> D-Ribulose 5-phosphate (R01056, EC 5.3.1.6). Catalysed by ribose 5-phosphate isomerase A: rpia (142967805).
- D-Fructose 6-phosphate => D-Fructose 1,6-bisphosphate. ATP + D-Fructose 6-phosphate <=> ADP + D-Fructose 1,6-bisphosphate (R00756, EC 2.7.1.11). Catalysed by 6-phosphofructokinase 1: pfkma (142949185), 142956442, pfkla (142968615), pfkmb (142970356), pfkpa (142971826).
- D-Fructose 1,6-bisphosphate <=> D-Glyceraldehyde 3-phosphate. D-Fructose 1,6-bisphosphate <=> Glycerone phosphate + D-Glyceraldehyde 3-phosphate (R01068, EC 4.1.2.13). Catalysed by fructose-bisphosphate aldolase, class I: 142938667, aldoab (142951823), 142959457, aldocb (142959771), aldob (142962462).
- D-Ribose 5-phosphate <=> 5-Phospho-alpha-D-ribose 1-diphosphate. ATP + D-Ribose 5-phosphate <=> AMP + 5-Phospho-alpha-D-ribose 1-diphosphate (R01049, EC 2.7.6.1). Catalysed by ribose-phosphate pyrophosphokinase: 142952589, prps1b (142962603).
- D-Glucono-1,5-lactone => D-Gluconic acid. D-Glucono-1,5-lactone + H2O <=> D-Gluconic acid (R01519, EC 3.1.1.17). Catalysed by gluconolactonase: rgn (142952901).
- alpha-D-Ribose 1-phosphate <=> D-Ribose 5-phosphate (R01057, EC 5.4.2.2). Catalysed by phosphoglucomutase: pgm1 (142946799), 142956518.

Name of this pathway: Pentose phosphate pathway - Anarhichas minor (spotted wolffish)
KEGG pathway amir00030
Class: Metabolism > Carbohydrate metabolism

Modules complete in this genome
- PRPP biosynthesis, ribose-5P => PRPP (M00005)
- Pentose phosphate pathway, oxidative phase, glucose-6P => ribulose-5P (M00006)
- Pentose phosphate pathway, non-oxidative phase, fructose-6P => ribose-5P (M00007)
